A KEGG organism pathway
Organism: Lachnoanaerobaculum umeaense (Prokaryotes > Bacteria > Clostridia > Lachnoanaerobaculum)
Genes are placed on KEGG's reference pathway by orthology. The organism may not use every step.

Reaction sequence 1:
1. Acetyl-CoA <=> Acetyl phosphate. Acetyl-CoA + Orthophosphate <=> CoA + Acetyl phosphate (R00230, EC 2.3.1.8). Catalysed by phosphate acetyltransferase: pta (D4A81_02635).
2. Acetyl phosphate <=> Acetate. ATP + Acetate <=> ADP + Acetyl phosphate (R00315, EC 2.7.2.1). Catalysed by acetate kinase: D4A81_02640.

Further reactions:
Pyruvate <=> Acetyl-CoA. 2 Reduced ferredoxin + Acetyl-CoA + CO2 + 2 H+ <=> 2 Oxidized ferredoxin + Pyruvate + CoA (R01196, EC 1.2.7.1). Catalysed by pyruvate-ferredoxin/flavodoxin oxidoreductase: nifJ (D4A81_05530).
Pyruvate <=> Acetyl-CoA. Pyruvate + CoA + Oxidized flavodoxin <=> Acetyl-CoA + CO2 + Reduced flavodoxin (R10866, EC 1.2.8.1). Catalysed by pyruvate-ferredoxin/flavodoxin oxidoreductase: nifJ.
Pyruvate <=> Phosphoenolpyruvate. ATP + Pyruvate + Orthophosphate <=> AMP + Phosphoenolpyruvate + Diphosphate (R00206, EC 2.7.9.1). Catalysed by pyruvate, orthophosphate dikinase: D4A81_10370.
Phosphoenolpyruvate => Pyruvate. ATP + Pyruvate <=> ADP + Phosphoenolpyruvate (R00200, EC 2.7.1.40). Catalysed by pyruvate kinase: pyk (D4A81_12345).
Acetyl-CoA + Formate <=> Pyruvate. Acetyl-CoA + Formate <=> CoA + Pyruvate (R00212, EC 2.3.1.54). Catalysed by formate C-acetyltransferase: pflB (D4A81_06730).
Acetyl-CoA => Acetoacetyl-CoA. 2 Acetyl-CoA <=> CoA + Acetoacetyl-CoA (R00238, EC 2.3.1.9). Catalysed by acetyl-CoA C-acetyltransferase: D4A81_11730.
(S)-Malate <=> Pyruvate. (S)-Malate + NAD+ <=> Pyruvate + CO2 + NADH + H+ (R00214, EC 1.1.1.38). Catalysed by malate dehydrogenase (oxaloacetate-decarboxylating): D4A81_03375.
Acetyl-CoA => Malonyl-CoA. ATP + Acetyl-CoA + HCO3- <=> ADP + Orthophosphate + Malonyl-CoA (R00742, EC 6.4.1.2). Catalysed by acetyl-CoA carboxylase, biotin carboxylase subunit: D4A81_11640; acetyl-CoA carboxylase biotin carboxyl carrier protein: accB (D4A81_11650).
Acetyl-CoA <=> Acetate. Acetyl-CoA + Propanoate <=> Acetate + Propanoyl-CoA (R00928, EC 2.8.3.1). Catalysed by propionate CoA-transferase: D4A81_03335.
Acetyl-CoA => alpha-Isopropylmalate. alpha-Isopropylmalate + CoA <=> Acetyl-CoA + 3-Methyl-2-oxobutanoic acid + H2O (R01213, EC 2.3.3.13). Catalysed by 2-isopropylmalate synthase: leuA (D4A81_01420).
Oxaloacetate <=> Phosphoenolpyruvate. ATP + Oxaloacetate <=> ADP + Phosphoenolpyruvate + CO2 (R00341, EC 4.1.1.49). Catalysed by phosphoenolpyruvate carboxykinase (ATP): pckA (D4A81_10570).
Phosphoenolpyruvate => Pyruvate. Nucleoside triphosphate + Pyruvate <=> NDP + Phosphoenolpyruvate (R02320, EC 2.7.1.40). Catalysed by pyruvate kinase: pyk.
Oxaloacetate => Pyruvate. Oxaloacetate + 2 Sodium cation <=> Pyruvate + CO2 + 2 Sodium cation (R12212, EC 7.2.4.2). Catalysed by oxaloacetate decarboxylase (Na+ extruding) subunit alpha: D4A81_07580; carboxybiotin decarboxylase: D4A81_07585.
(S)-Malate <=> Fumarate. (S)-Malate <=> Fumarate + H2O (R01082, EC 4.2.1.2). Catalysed by fumarate hydratase, class II: fumC (D4A81_12270).
(S)-Malate => (S)-Lactate. (S)-Malate <=> (S)-Lactate + CO2 (R11074, EC 4.1.1.101). Catalysed by malolactic enzyme: D4A81_00020.
(S)-Lactate <=> Pyruvate. (S)-Lactate + NAD+ <=> Pyruvate + NADH + H+ (R00703, EC 1.1.1.27). Catalysed by L-lactate dehydrogenase: D4A81_03320.
Acetaldehyde <=> Acetyl-CoA. Acetaldehyde + CoA + NAD+ <=> Acetyl-CoA + NADH + H+ (R00228, EC 1.2.1.10). Catalysed by acetaldehyde dehydrogenase / alcohol dehydrogenase: D4A81_10750.
Acetaldehyde <=> Acetate. Acetaldehyde + NAD+ + H2O <=> Acetate + NADH + H+ (R00710, EC 1.2.1.3). Catalysed by aldehyde dehydrogenase (NAD+): D4A81_01870, D4A81_05130.
Ethanol <=> Acetaldehyde. Ethanol + NAD+ <=> Acetaldehyde + NADH + H+ (R00754, EC 1.1.1.1). Catalysed by acetaldehyde dehydrogenase / alcohol dehydrogenase: D4A81_10750.
(R)-S-Lactoylglutathione => (R)-Lactate. (R)-S-Lactoylglutathione + H2O <=> Glutathione + (R)-Lactate (R01736, EC 3.1.2.6). Catalysed by hydroxyacylglutathione hydrolase: D4A81_06165.
(R)-S-Lactoylglutathione <=> Methylglyoxal. (R)-S-Lactoylglutathione <=> Glutathione + Methylglyoxal (R02530, EC 4.4.1.5). Catalysed by lactoylglutathione lyase: D4A81_08275.

Name of this pathway: Pyruvate metabolism - Lachnoanaerobaculum umeaense
KEGG pathway lua00620
Class: Metabolism > Carbohydrate metabolism

Modules complete in this genome:
Phosphate acetyltransferase-acetate kinase pathway, acetyl-CoA => acetate (M00579)
Pyruvate oxidation, pyruvate => acetyl-CoA (M00307)
